Vitamins and Cofactor Biosynthesis in Levilinea saccharolytica KIBI 1
Subsystem of EMBL GEMs Levilinea saccharolytica KIBI 1, a genome-scale metabolic model of Levilinea saccharolytica KIBI 1. It holds 7 reactions and 3 genes.
The model file names no subsystems; reactions are grouped by the subsystem or pathway that their identifiers have in BiGG, VMH, KEGG or MetaCyc, so a group may be only a fragment of its pathway.

1. Acyl Carrier Protein Synthase, EC 3.6.1.-
   CoA + H2O -> 2 H+ + Pantetheine 4'-phosphate + Adenosine 3',5'-bisphosphate  (cytosol)
   Genes: WP_082142789.1

2. Futalosine synthase
   Chorismate + H+ + IMP + Phosphoenolpyruvate -> CO2 + 2 Phosphate + Pyruvate + Futalosine  (cytosol)

3. Futalosine hydrolase, EC 3.2.2.26
   H2O + Futalosine -> Hypoxanthine + De-hypoxanthine futalosine  (cytosol)

4. Dehypoxanthinylfutalosine cyclase
   2 S-Adenosyl-L-methionine + 2 Flavodoxin reduced + De-hypoxanthine futalosine -> 2 5'-Deoxyadenosine + 2 Flavodoxin semi oxidized + 2 L-Methionine + Cyclic de-hypoxanthine futalosine  (cytosol)

5. 1,4-dihydroxy-6-naphthoate synthase
   Cyclic de-hypoxanthine futalosine -> 1,4-Dihydroxy-2-naphthoate + D-Glyceraldehyde  (cytosol)

6. 5,10-methylenetetrahydrofolate reductase (FADH2), EC 1.7.99.5
   FADH2 + H+ + 5,10-Methylenetetrahydrofolate -> 5-Methyltetrahydrofolate + FAD  (cytosol)
   Genes: WP_062418250.1

7. Phosphopantothenate-cysteine ligase, EC 6.3.2.5
   D-4'-Phosphopantothenate + CTP + L-Cysteine -> N-((R)-4-Phosphopantothenoyl)-L-cysteine + CDP + H+ + Phosphate  (cytosol)
   Genes: WP_062418252.1